UMP biosynthesis via de novo pathway in Coffea canephora

Class: Pyrimidine metabolism. Proteins placed by automatic annotation (unreviewed entries).

Sub-pathway: (S)-dihydroorotate from bicarbonate
Step 1 of 3: carbamoyl-phosphate synthase (ammonia) (EC 6.3.4.16). Genes: GSCOC_T00013396001 (A0A068VDE1)
  hydrogencarbonate + NH4(+) + 2 ATP = carbamoyl phosphate + 2 ADP + phosphate + 2 H(+) [RHEA:18029]
Step 2 of 3: aspartate carbamoyltransferase (EC 2.1.3.2). Genes: GSCOC_T00038854001 (A0A068UZ42)
  carbamoyl phosphate + L-aspartate = N-carbamoyl-L-aspartate + phosphate + H(+) [RHEA:20013]
Step 3 of 3: dihydroorotase (EC 3.5.2.3). Genes: GSCOC_T00022979001 (A0A068UCJ1)
  (S)-dihydroorotate + H2O = N-carbamoyl-L-aspartate + H(+) [RHEA:24296]

Sub-pathway: orotate from (S)-dihydroorotate (quinone route)
Step 1 of 1: dihydroorotate dehydrogenase (quinone) (EC 1.3.5.2). Genes: GSCOC_T00004220001 (A0A068VDB4)
  (S)-dihydroorotate + a quinone = orotate + a quinol [RHEA:30187]

Sub-pathway: UMP from orotate
Step 2 of 2: orotidine-5'-phosphate decarboxylase (EC 4.1.1.23); orotate phosphoribosyltransferase (EC 2.4.2.10). Genes: GSCOC_T00024967001 (A0A068UHB8)
  orotidine 5'-phosphate + H(+) = UMP + CO2 [RHEA:11596]
  orotidine 5'-phosphate + diphosphate = orotate + 5-phospho-alpha-D-ribose 1-diphosphate [RHEA:10380]
